Minicystis-rosea (paromita98/RECONSTRUCTION-OF-GENOME-SCALE-METABOLIC-MODEL): L-serine biosynthesis I
Organism: Minicystis rosea
3 reactions and 2 genes.

1. 3-Phospho-D-glycerate:NAD+ 2-oxidoreductase, EC 1.1.1.95
   3-Phosphoglycerate + NAD <=> H+ + NADH + 3-Phosphonooxypyruvate  (cytosol)
   Genes: NZ_CP016211_1_15123232_15122030

2. 3-Phosphoserine:2-oxoglutarate aminotransferase, EC 2.6.1.52
   2-Oxoglutarate + phosphoserine <=> L-Glutamate + 3-Phosphonooxypyruvate  (cytosol)
   Genes: NZ_CP016211_1_1944523_1943453

3. O-Phospho-4-hydroxy-L-threonine:2-oxoglutarate aminotransferase, EC 2.6.1.52
   2-Oxoglutarate + 4-(Phosphonooxy)-threonine <=> L-Glutamate + 2-Oxo-3-hydroxy-4-phosphobutanoate  (cytosol)
   Genes: NZ_CP016211_1_1944523_1943453